Organism: Lotus japonicus
Source: MapMan bin assignment (MapMan store resource 543)

Genes assigned to this bin (1):
- lotjagi3g1v0375100

MapMan bin: Protein translocation > endoplasmic reticulum > GET post-translational insertion system > component GET3
Identifier: 23.3.2.2
Parent bin: Protein translocation > endoplasmic reticulum > GET post-translational insertion system
